A KEGG organism pathway
Organism: Nocardia farcinica IFM 10152 (Prokaryotes > Bacteria > Actinomycetota > Nocardia)
Derived from the reference map by orthology, which does not show that the pathway is active here.

Reactions:
- L-Selenocysteine => L-Alanine + Hydrogen selenide. L-Selenocysteine + Reduced acceptor <=> Hydrogen selenide + L-Alanine + Acceptor (R03599, EC 4.4.1.16). Catalysed by cysteine desulfurase / selenocysteine lyase: NFA_25670, NFA_35570, NFA_48880.
- Selenate => Adenylyl selenate. ATP + Selenate <=> Diphosphate + Adenylyl selenate (R04929, EC 2.7.7.4). Catalysed by bifunctional enzyme CysN/CysC: cysN2 (NFA_24540), NFA_33920; sulfate adenylyltransferase subunit 1: cysN (NFA_14160); sulfate adenylyltransferase subunit 2: cysD (NFA_14170), cysD2 (NFA_24550), NFA_33930.
- L-Selenocysteine => L-Selenocystathionine. O-Phosphorylhomoserine + L-Selenocysteine <=> L-Selenocystathionine + Orthophosphate (R04944, EC 2.5.1.48). Catalysed by cystathionine gamma-synthase: metB (NFA_48270).
- Selenohomocysteine => L-Selenomethionine. Selenohomocysteine + 5-Methyltetrahydropteroyltri-L-glutamate <=> L-Selenomethionine + Tetrahydropteroyltri-L-glutamate (R09365, EC 2.1.1.13, 2.1.1.14). Catalysed by 5-methyltetrahydrofolate--homocysteine methyltransferase: metH (NFA_31930); 5-methyltetrahydropteroyltriglutamate--homocysteine methyltransferase: metE (NFA_52280).
- L-Selenomethionine => Selenomethionyl-tRNA(Met). ATP + L-Selenomethionine + tRNA(Met) <=> AMP + Diphosphate + Selenomethionyl-tRNA(Met) (R04773, EC 6.1.1.10). Catalysed by methionyl-tRNA synthetase: metS (NFA_49060).
- L-Selenocysteine => L-Selenocystathionine. O-Succinyl-L-homoserine + L-Selenocysteine <=> L-Selenocystathionine + Succinate (R04946, EC 2.5.1.48). Catalysed by cystathionine gamma-synthase: metB.
- Selenate => Selenite. Selenite + H2O + Ferricytochrome c <=> Selenate + Ferrocytochrome c (R07229, EC 1.97.1.9). Catalysed by putative selenate reductase molybdopterin-binding subunit: NFA_52390.
- Selenite => Hydrogen selenide. Hydrogen selenide + 3 NADP+ + 3 H2O <=> Selenite + 3 NADPH + 5 H+ (R03596, EC 1.8.1.9). Catalysed by thioredoxin reductase (NADPH): NFA_52850, NFA_56620.
- Methylselenic acid => Methaneselenol. 2 NADPH + 2 H+ + Methylselenic acid <=> 2 NADP+ + 2 H2O + Methaneselenol (R09372, EC 1.8.1.9). Catalysed by thioredoxin reductase (NADPH): NFA_52850, NFA_56620.

This pathway is Selenocompound metabolism - Nocardia farcinica IFM 10152.
KEGG pathway nfa00450
Class: Metabolism > Metabolism of other amino acids
